3,4-dihydroxybenzoate biosynthesis in Metschnikowia aff. pulcherrima

Class: Aromatic compound metabolism. Proteins placed by automatic annotation (unreviewed entries).

Sub-pathway: 3,4-dihydroxybenzoate from 3-dehydroquinate
Step 1 of 2: 3-dehydroquinate dehydratase (EC 4.2.1.10). Genes: MPUL0B01370 (METSCH_B01370, A0A4P6XKC2)
  3-dehydroquinate = 3-dehydroshikimate + H2O [RHEA:21096]
